Taurine biosynthesis in Cercocebus atys

Class: Organosulfur biosynthesis. Proteins placed by automatic annotation (unreviewed entries).

Sub-pathway: hypotaurine from L-cysteine
Step 1 of 2: cysteine dioxygenase (EC 1.13.11.20). Genes: ENSCATG00000032243.1 (A0A2K5LUK3)
  L-cysteine + O2 = 3-sulfino-L-alanine + H(+) [RHEA:20441]
